L-lysine biosynthesis via DAP pathway in Pseudolysinimonas yzui

Class: Amino-acid biosynthesis. Proteins placed by automatic annotation (unreviewed entries).

Sub-pathway: (S)-tetrahydrodipicolinate from L-aspartate
Step 1 of 4: aspartate kinase (EC 2.7.2.4). Genes: GCM10011600_14140 (A0A8J3GQB9)
  L-aspartate + ATP = 4-phospho-L-aspartate + ADP [RHEA:23776]
Step 2 of 4: aspartate-semialdehyde dehydrogenase (EC 1.2.1.11). Genes: asd (GCM10011600_14160, A0A8J3GQ20)
  L-aspartate 4-semialdehyde + phosphate + NADP(+) = 4-phospho-L-aspartate + NADPH + H(+) [RHEA:24284]
Step 3 of 4: 4-hydroxy-tetrahydrodipicolinate synthase (EC 4.3.3.7). Genes: dapA (GCM10011600_10670, A0A8J3M0Z1)
  L-aspartate 4-semialdehyde + pyruvate = (2S,4S)-4-hydroxy-2,3,4,5-tetrahydrodipicolinate + H2O + H(+) [RHEA:34171]

Sub-pathway: LL-2,6-diaminopimelate from (S)-tetrahydrodipicolinate (succinylase route)
Step 1 of 3: 2,3,4,5-tetrahydropyridine-2,6-dicarboxylate N-succinyltransferase (EC 2.3.1.117). Genes: dapD (GCM10011600_01440, A0A8J3DVN3)
  (S)-2,3,4,5-tetrahydrodipicolinate + succinyl-CoA + H2O = (S)-2-succinylamino-6-oxoheptanedioate + CoA [RHEA:17325]

Sub-pathway: DL-2,6-diaminopimelate from LL-2,6-diaminopimelate
Step 1 of 1: diaminopimelate epimerase (EC 5.1.1.7). Genes: dapF (GCM10011600_10480, A0A8J3GPQ5)
  (2S,6S)-2,6-diaminopimelate = meso-2,6-diaminopimelate [RHEA:15393]

Sub-pathway: L-lysine from DL-2,6-diaminopimelate
Step 1 of 1: diaminopimelate decarboxylase (EC 4.1.1.20). Genes: lysA (GCM10011600_04610, A0A8J3GNE1)
  meso-2,6-diaminopimelate + H(+) = L-lysine + CO2 [RHEA:15101]
